A KEGG organism pathway
Organism: Armigeres subalbatus (Eukaryotes > Animals > Insects > Diptera)
Genes are placed on KEGG's reference pathway by orthology. The organism may not use every step.

Reaction sequence 1 (genes listed for only part of it):
1) 4-Hydroxybenzoate + all-trans-Polyprenyl diphosphate => 4-Hydroxy-3-polyprenylbenzoate. all-trans-Polyprenyl diphosphate + 4-Hydroxybenzoate <=> 4-Hydroxy-3-polyprenylbenzoate + Diphosphate (R05000, EC 2.5.1.39). Catalysed by 4-hydroxybenzoate polyprenyltransferase: Coq2 (134203989).
2) 4-Hydroxy-3-polyprenylbenzoate => 3,4-Dihydroxy-5-polyprenylbenzoate. 4-Hydroxy-3-polyprenylbenzoate + 2 Reduced [2Fe-2S] ferredoxin + Oxygen + 2 H+ <=> 3,4-Dihydroxy-5-polyprenylbenzoate + 2 Oxidized [2Fe-2S] ferredoxin + H2O (R08770, EC 1.14.15.45). Catalysed by 4-hydroxy-3-polyprenylbenzoate 5-hydroxylase / 2-methoxy-6-polyprenylphenol 4-hydroxylase: Coq6 (134207741).
3) 3,4-Dihydroxy-5-polyprenylbenzoate => 3-Methoxy-4-hydroxy-5-polyprenylbenzoate. 3,4-Dihydroxy-5-polyprenylbenzoate + S-Adenosyl-L-methionine <=> 3-Methoxy-4-hydroxy-5-polyprenylbenzoate + S-Adenosyl-L-homocysteine (R08771, EC 2.1.1.114). Catalysed by polyprenyldihydroxybenzoate methyltransferase / 3-demethylubiquinol 3-O-methyltransferase: 134219943, 134219951.
4) 3-Methoxy-4-hydroxy-5-polyprenylbenzoate => 2-Polyprenyl-6-methoxyphenol. 3-Methoxy-4-hydroxy-5-polyprenylbenzoate <=> 2-Polyprenyl-6-methoxyphenol + CO2 (R08772, EC 4.1.1.130). Catalysed by 4-hydroxy-3-methoxy-5-polyprenylbenzoate decarboxylase: Coq4 (134211068).
5) 2-Polyprenyl-6-methoxyphenol => 2-Methoxy-6-all-trans-polyprenyl-1,4-benzoquinol. 2-Polyprenyl-6-methoxyphenol + 2 Reduced [2Fe-2S] ferredoxin + Oxygen + 2 H+ <=> 2-Methoxy-6-all-trans-polyprenyl-1,4-benzoquinol + 2 Oxidized [2Fe-2S] ferredoxin + H2O (R13426, EC 1.14.15.46). Catalysed by 4-hydroxy-3-polyprenylbenzoate 5-hydroxylase / 2-methoxy-6-polyprenylphenol 4-hydroxylase: Coq6.
6) 2-Methoxy-6-all-trans-polyprenyl-1,4-benzoquinol => 5-Methoxy-2-methyl-3-(all-trans-polyprenyl)benzene-1,4-diol. S-Adenosyl-L-methionine + 2-Methoxy-6-all-trans-polyprenyl-1,4-benzoquinol <=> S-Adenosyl-L-homocysteine + 5-Methoxy-2-methyl-3-(all-trans-polyprenyl)benzene-1,4-diol (R09737, EC 2.1.1.201). Catalysed by 2-methoxy-6-polyprenyl-1,4-benzoquinol methylase: 134225349.
7) 5-Methoxy-2-methyl-3-(all-trans-polyprenyl)benzene-1,4-diol <=> 2-Polyprenyl-3-methyl-6-methoxy-1,4-benzoquinone. Reaction R13456. No gene is listed for this step.
8) 2-Polyprenyl-3-methyl-6-methoxy-1,4-benzoquinone => 2-Polyprenyl-3-methyl-5-hydroxy-6-methoxy-1,4-benzoquinone. 2-Polyprenyl-3-methyl-6-methoxy-1,4-benzoquinone + NADH + Oxygen <=> 2-Polyprenyl-3-methyl-5-hydroxy-6-methoxy-1,4-benzoquinone + NAD+ + H2O (R13408, EC 1.14.13.253). Catalysed by 3-demethoxyubiquinone 3-hydroxylase (NADH): Coq7 (134207979).
9) 2-Polyprenyl-3-methyl-5-hydroxy-6-methoxy-1,4-benzoquinone <=> Ubiquinone. 2-Polyprenyl-3-methyl-5-hydroxy-6-methoxy-1,4-benzoquinone + S-Adenosyl-L-methionine <=> Ubiquinone + S-Adenosyl-L-homocysteine (R08781, EC 2.1.1.64). Catalysed by polyprenyldihydroxybenzoate methyltransferase / 3-demethylubiquinol 3-O-methyltransferase: 134219943, 134219951.

Further reactions:
* 5-Methoxy-2-methyl-3-(all-trans-polyprenyl)benzene-1,4-diol => 3-Demethylubiquinol. 5-Methoxy-2-methyl-3-(all-trans-polyprenyl)benzene-1,4-diol + Reduced acceptor + Oxygen <=> 3-Demethylubiquinol + Acceptor + H2O (R12067, EC 1.14.99.60). Catalysed by 3-demethoxyubiquinol 3-hydroxylase: Coq7.
* Phylloquinol => Vitamin K1 epoxide. Gla protein + Vitamin K1 epoxide + H2O <=> Gla protein precursor + Phylloquinol + CO2 + Oxygen (R05144, EC 4.1.1.90). Catalysed by vitamin K-dependent gamma-carboxylase: 134214661.
* Vitamin K1 epoxide => Phylloquinone. Phylloquinone + Oxidized dithiothreitol + H2O <=> Vitamin K1 epoxide + Dithiothreitol (R03511, EC 1.17.4.4). Catalysed by vitamin-K-epoxide reductase (warfarin-sensitive): 134217338.
* Links 2-Polyprenyl-3-methyl-6-methoxy-1,4-benzoquinone and 2-Polyprenyl-3-methyl-5-hydroxy-6-methoxy-1,4-benzoquinone. 2-Polyprenyl-3-methyl-6-methoxy-1,4-benzoquinone + Reduced acceptor + Oxygen <=> 2-Polyprenyl-3-methyl-5-hydroxy-6-methoxy-1,4-benzoquinone + Acceptor + H2O (R08775, EC 1.14.13.-). Catalysed by 3-demethoxyubiquinol 3-hydroxylase: Coq7.
* Menaquinol => 2,3-Epoxymenaquinone. 2,3-Epoxymenaquinone + Gla protein + H2O <=> Menaquinol + Gla protein precursor + CO2 + Oxygen (R09991, EC 4.1.1.90). Catalysed by vitamin K-dependent gamma-carboxylase: 134214661.
* 2,3-Epoxymenaquinone => Menaquinone. 2,3-Epoxymenaquinone + Dithiothreitol <=> Menaquinone + Oxidized dithiothreitol + H2O (R09992, EC 1.17.4.4). Catalysed by vitamin-K-epoxide reductase (warfarin-sensitive): 134217338.
* L-Tyrosine => 3-(4-Hydroxyphenyl)pyruvate. L-Tyrosine + 2-Oxoglutarate <=> 3-(4-Hydroxyphenyl)pyruvate + L-Glutamate (R00734, EC 2.6.1.5). Catalysed by tyrosine aminotransferase: Tat (134205871), 134211034.
* 3-(4-Hydroxyphenyl)pyruvate => Homogentisate. 3-(4-Hydroxyphenyl)pyruvate + Oxygen <=> Homogentisate + CO2 (R02521, EC 1.13.11.27). Catalysed by 4-hydroxyphenylpyruvate dioxygenase: 134225580.
* 4-Coumarate => p-Coumaroyl-CoA. ATP + 4-Coumarate + CoA <=> AMP + Diphosphate + p-Coumaroyl-CoA (R01616, EC 6.2.1.12). Catalysed by 4-coumarate--CoA ligase: 134204985, 134205674, 134205677, 134205685, 134205691, 134205833, 134206460, 134207332, 134207335, 134211555, 134213550, 134214098, 134214110, 134214172, 134214184, 134214209, 134217896, 134217908, 134217909, 134219119, 134220711, 134221931, CoRest (134226414), pdgy (134228013).
* 2-Hexaprenyl-3-methyl-5-hydroxy-6-methoxy-1,4-benzoquinone => Ubiquinone. 2-Hexaprenyl-3-methyl-5-hydroxy-6-methoxy-1,4-benzoquinone + S-Adenosyl-L-methionine <=> Ubiquinone-6 + S-Adenosyl-L-homocysteine (R02175, EC 2.1.1.64). Catalysed by polyprenyldihydroxybenzoate methyltransferase / 3-demethylubiquinol 3-O-methyltransferase: 134219943, 134219951.
* S-Adenosyl-L-methionine + 3-Demethylubiquinone-9 <=> S-Adenosyl-L-homocysteine + Ubiquinone-9 (R07235, EC 2.1.1.64). Catalysed by polyprenyldihydroxybenzoate methyltransferase / 3-demethylubiquinol 3-O-methyltransferase: 134219943, 134219951.
* 2-Polyprenyl-6-methoxyphenol + Oxygen <=> 2-Polyprenyl-6-methoxy-1,4-benzoquinone + H2O (R08773, EC 1.14.13.-). Catalysed by 4-hydroxy-3-polyprenylbenzoate 5-hydroxylase / 2-methoxy-6-polyprenylphenol 4-hydroxylase: Coq6.
* 2-Polyprenyl-6-methoxy-1,4-benzoquinone + S-Adenosyl-L-methionine <=> 2-Polyprenyl-3-methyl-6-methoxy-1,4-benzoquinone + S-Adenosyl-L-homocysteine (R08774). Catalysed by 2-methoxy-6-polyprenyl-1,4-benzoquinol methylase: 134225349.

Name of this pathway: Ubiquinone and other terpenoid-quinone biosynthesis - Armigeres subalbatus
KEGG pathway asua00130
Class: Metabolism > Metabolism of cofactors and vitamins

Ubiquinone (UQ), also called coenzyme Q, and plastoquinone (PQ) are electron carriers in oxidative phosphorylation and photosynthesis, respectively. The quinoid nucleus of ubiquinone is derived from the shikimate pathway; 4-hydroxybenzoate is directly formed from chorismate in bacteria, while it can be formed from either chorismate or tyrosine in yeast. The following biosynthesis of terpenoid moiety involves reactions of prenylation, decarboxylation, and three hydroxylations alternating with three methylations. The order of these reactions are somewhat different between bacteria and yeast. Phylloquinone (vitamin K1), menaquinone (vitamin K2), and tocopherol (vitamin E) are fat-soluble vitamins. Phylloquinone is a compound present in all photosynthetic plants serving as a cofactor for photosystem I-mediated electron transport. Menaquinone is an obligatory component of the electron-transfer pathway in bacteria.

Modules complete in this genome:
* Ubiquinone biosynthesis, eukaryotes, 4-hydroxybenzoate + polyprenyl-PP => ubiquinone (M00128)
